Organism: Basidiobolus meristosporus CBS 931.73. Proteins placed by automatic annotation (unreviewed entries).

Sub-pathway: (S)-malate from isocitrate
Step 2 of 2: malate synthase (EC 2.3.3.9). Genes: K493DRAFT_31493 (A0A1Y1Y8D9), K493DRAFT_337875 (A0A1Y1Y8G5), K493DRAFT_328380 (A0A1Y1Z0Z6), K493DRAFT_373497 (A0A1Y1Z6Q0), K493DRAFT_344725 (A0A1Y1Z6X4), K493DRAFT_344723 (A0A1Y1Z764), K493DRAFT_322606 (A0A1Y1Z7J0)
  glyoxylate + acetyl-CoA + H2O = (S)-malate + CoA + H(+) [RHEA:18181]

Pathway: glyoxylate cycle (carbohydrate metabolism) in Basidiobolus meristosporus CBS 931.73.
